FMN biosynthesis in Mycobacterium dioxanotrophicus

Class: Cofactor biosynthesis. Proteins placed by automatic annotation (unreviewed entries).

Sub-pathway: FMN from riboflavin (ATP route)
Step 1 of 1: riboflavin kinase (EC 2.7.1.26); FAD synthase (EC 2.7.7.2). Genes: BTO20_22430 (A0A1Y0C796)
  riboflavin + ATP = FMN + ADP + H(+) [RHEA:14357]
  FMN + ATP + H(+) = FAD + diphosphate [RHEA:17237]
